Sulfate assimilation in Aspergillus puulaauensis

Class: Sulfur metabolism. Proteins placed by automatic annotation (unreviewed entries).

Member: adenylyl-sulfate kinase (EC 2.7.1.25); sulfate adenylyltransferase (EC 2.7.7.4). Genes: MET3 (APUU_31127S, A0A7R8ALP0)
  adenosine 5'-phosphosulfate + ATP = 3'-phosphoadenylyl sulfate + ADP + H(+) [RHEA:24152]
  sulfate + ATP + H(+) = adenosine 5'-phosphosulfate + diphosphate [RHEA:18133]
